D-myo-inositol (1,4,5)-trisphosphate biosynthesis

Organism: Zea mays CML333
Source: MaizeGDB_E2P2_CML333 E2P2 pathway table (computationally predicted pathway/genome database)

Reactions in order:
1. a CDP-diacylglycerol + myo-inositol => a 1-phosphatidyl-1D-myo-inositol + CMP + H+ (EC 2.7.8.11; 2.7.8.11-RXN)
   enzyme: CDP-diacylglycerol--inositol 3-phosphatidyltransferase, encoded by Zm00026ab277320, Zm00026ab392310
2. a 1-phosphatidyl-1D-myo-inositol + ATP => a 1-phosphatidyl-1D-myo-inositol 4-phosphate + ADP + H+ (EC 2.7.1.67; 1-PHOSPHATIDYLINOSITOL-KINASE-RXN)
   enzyme: 1-phosphatidylinositol 4-kinase, encoded by Zm00026ab028610, Zm00026ab036460, Zm00026ab039790, Zm00026ab073830, Zm00026ab082310, Zm00026ab085260, Zm00026ab101340, Zm00026ab129070, Zm00026ab170150, Zm00026ab218620, Zm00026ab257040, Zm00026ab260890, Zm00026ab281150, Zm00026ab283890, Zm00026ab315850, Zm00026ab319790, Zm00026ab336370, Zm00026ab338120, Zm00026ab348460, Zm00026ab354660, Zm00026ab372420, Zm00026ab383520, Zm00026ab385160, Zm00026ab386800, Zm00026ab393510, Zm00026ab418860, Zm00026ab418870, Zm00026ab425740, Zm00026ab436220
3. a 1-phosphatidyl-1D-myo-inositol 4-phosphate + ATP => a 1-phosphatidyl-1D-myo-inositol 4,5-bisphosphate + ADP + H+ (EC 2.7.1.68; 2.7.1.68-RXN)
   enzyme: 1-phosphatidylinositol-4-phosphate 5-kinase, encoded by Zm00026ab011420, Zm00026ab017340, Zm00026ab017350, Zm00026ab023700, Zm00026ab037350, Zm00026ab044350, Zm00026ab054350, Zm00026ab054620, Zm00026ab093520, Zm00026ab100380, Zm00026ab110380, Zm00026ab177950, Zm00026ab218870, Zm00026ab223360, Zm00026ab231680, Zm00026ab246890, Zm00026ab318660, Zm00026ab324440, Zm00026ab333020, Zm00026ab393090, Zm00026ab396660
4. a 1-phosphatidyl-1D-myo-inositol 5-phosphate + ATP => a 1-phosphatidyl-1D-myo-inositol 4,5-bisphosphate + ADP + H+ (EC 2.7.1.149; 2.7.1.149-RXN)
   no enzyme is linked to this step in the database
5. a 1-phosphatidyl-1D-myo-inositol 4,5-bisphosphate + H2O => a 1,2-diacyl-sn-glycerol + D-myo-inositol (1,4,5)-trisphosphate + H+ (EC 3.1.4.11; 3.1.4.11-RXN)
   enzyme: phosphoinositide phospholipase C, encoded by Zm00026ab013370, Zm00026ab026020, Zm00026ab111590, Zm00026ab231640, Zm00026ab231650, Zm00026ab396540
   follows step 3

Genes (58): Zm00026ab277320, Zm00026ab392310, Zm00026ab028610, Zm00026ab036460, Zm00026ab039790, Zm00026ab073830, Zm00026ab082310, Zm00026ab085260, Zm00026ab101340, Zm00026ab129070, Zm00026ab170150, Zm00026ab218620, Zm00026ab257040, Zm00026ab260890, Zm00026ab281150, Zm00026ab283890, Zm00026ab315850, Zm00026ab319790, Zm00026ab336370, Zm00026ab338120, Zm00026ab348460, Zm00026ab354660, Zm00026ab372420, Zm00026ab383520, Zm00026ab385160, Zm00026ab386800, Zm00026ab393510, Zm00026ab418860, Zm00026ab418870, Zm00026ab425740, Zm00026ab436220, Zm00026ab011420, Zm00026ab017340, Zm00026ab017350, Zm00026ab023700, Zm00026ab037350, Zm00026ab044350, Zm00026ab054350, Zm00026ab054620, Zm00026ab093520, Zm00026ab100380, Zm00026ab110380, Zm00026ab177950, Zm00026ab218870, Zm00026ab223360, Zm00026ab231680, Zm00026ab246890, Zm00026ab318660, Zm00026ab324440, Zm00026ab333020, Zm00026ab393090, Zm00026ab396660, Zm00026ab013370, Zm00026ab026020, Zm00026ab111590, Zm00026ab231640, Zm00026ab231650, Zm00026ab396540

Identifier: PWY-6351
Synonyms: IP3 biosynthesis
Pathway class: Cyclitol Biosynthesis
Linked pathways: D-myo-inositol (1,4,5)-trisphosphate -> D-myo-inositol (1,3,4)-trisphosphate biosynthesis; myo-inositol -> myo-inositol biosynthesis
Evidence in the reference record: computational

Summary (from the reference record of this pathway):
General Background myo-Inositol-containing phospholipids play an important role in the control of cellular functions within eukaryotic cells, being part of the intracellular signal transductions pathways from various regulators, including hormones, neurotransmitters, growth factors, and serum [PMID 164246]. When these regulators interact with their receptors in cell membranes, they induce the hydrolysis of certain phosphoinositides to produce second messenger molecules. A particularly important reaction is the cleavage of 1-phosphatidyl-1D-myo-inositol 4,5-bisphosphate, which produces two important secondary messaengers. One of the cleavage products, D-myo-inositol (1,4,5)-trisphosphate, mobilizes Ca2+ ions from intracellular vesicular stores [PMID 6605482, 6146314] while the other product, 1,2-diacyl-sn-glycerol, activates protein kinase C [PMID 438153, 6232463], resulting in a variety of biochemical and pharmacological responses. The second messengers derived from inositol phospholipids are crucial for initiation of cellular activation, proliferation, differentiation and apoptosis. Variability in the sensitivity of individual receptors to D-myo-inositol (1,4,5)-trisphosphate is a key factor that determines whether transient fluxes of Ca2+ release are destined to remain a localized phenomenon, or instead are recruited to produce calcium waves that sweep across the cell. About This Pathway Phosphatidylinositol is synthesized from CDP-diacylglycerol and myo-inositol by phosphatidylinositol synthase. This compound can be phosphorylated by several kinases. In this pathway, it is converted by phosphatidylinositol 4-kinase enzymes to phosphatidylinositol 4-phosphate, which is phosphorylated again by phosphatidylinositol-4-phosphate 5-kinases to form phosphatidylinositol 4,5-bisphosphate. Even though it has been shown that phosphatidylinositol 4,5-bisphosphate is also synthesized from phosphatidylinositol 5-phosphate [PMID 9367159], it is generally accepted that the majority of the phosphatidylinositol 4,5-bisphosphate in mammalian cells comes from phosphatidylinositol 4-phosphate phosphorylation [PMID 12897244]. The last step in this pathway, which is the most important, is catalyzed by phospholipase C enzymes. These enzymes, acting in response to receptor activation, cleave phosphatidylinositol-4,5-bisphosphate to 1,2-diacylglycerol (DAG) and D-myo-inositol (1,4,5)-trisphosphate (IP3). This signal transduction pathway is common to all eukaryotes, and these enzymes are found from yeast to mammals [PMID 4301226]. However, while yeast only have one or two isoform for each enzyme, mammals have very many isoforms (not all of which are presented here) that are expressed in different tissues and under different circumstances. The presence of so many isoforms enables the transducton of multiple signals without interference in complex networks of signaling cascades that are not yet well understood [PMID 18341203]. For example, humans have at least four isoforms of phosphatidylinositol 4-kinase, four isoforms of phosphatidylinositol-4-phosphate 5-kinase, and eleven isoforms of phospholipase C enzymes that belong to at least six distinct classes [PMID 11395409, 12117804, 17895620].
